One subsystem of Path2Models BMID000000142304, a genome-scale metabolic model of Thielavia terrestris (strain ATCC 38088 / NRRL 8126): 21 reactions and 14 genes.
The model assigns no subsystems; reactions are grouped by the KEGG pathway of their KEGG reaction, so a group may be only a fragment of its pathway. Arrows are two-way because the pipeline did not curate directions.

1. (S)-Hydroxydecanoyl-CoA hydro-lyase, EC 4.2.1.17, 4.2.1.74
   H2O + trans-dec-2-enoyl-CoA <-> (S)-3-hydroxydecanoyl-CoA  (intracellular)
   Genes: THITE_2119946

2. (S)-Hydroxyhexanoyl-CoA hydro-lyase, EC 4.2.1.-, 4.2.1.17, 4.2.1.74
   H2O + trans-hex-2-enoyl-CoA <-> (S)-3-hydroxyhexanoyl-CoA  (intracellular)
   Genes: THITE_2119946

3. (S)-3-Hydroxybutanoyl-CoA hydro-lyase, EC 4.2.1.-, 4.2.1.116, 4.2.1.17, 4.2.1.55
   H2O + crotonoyl-CoA(4-) <-> (S)-3-hydroxybutanoyl-CoA(4-)  (intracellular)
   Genes: THITE_2119946

4. (S)-3-Hydroxybutanoyl-CoA:NAD+ oxidoreductase, EC 1.1.1.157, 1.1.1.211, 1.1.1.35
   H(+) + NADH(2-) + acetoacetyl-CoA(4-) <-> (S)-3-hydroxybutanoyl-CoA(4-) + NAD(+)  (intracellular)
   Genes: THITE_2107325

5. primary_alcohol:NAD+ oxidoreductase, EC 1.1.1.1, 1.1.1.71
   H(+) + NADH(2-) + aldehyde <-> NAD(+) + a primary alcohol  (intracellular)
   Genes: THITE_2106655 or THITE_2171621

6. Aldehyde:NAD+ oxidoreductase, EC 1.2.1.3, 1.2.1.5
   H2O + aldehyde + NAD(+) <-> 2 H(+) + NADH(2-) + fatty acid anion  (intracellular)
   Genes: THITE_2123173

7. Fatty acid,reduced-flaboprotein:oxygen oxidoreductase (RH-hydroxylating or -epoxidizing), EC 1.14.14.1
   2-hydroxy fatty acid + H2O + an oxidized flavoprotein <-> a reduced flavoprotein + dioxygen + fatty acid anion  (intracellular)
   Genes: THITE_2144773

8. butanoyl-CoA:acetyl-CoA C-butanoyltransferase, EC 2.3.1.155, 2.3.1.16, 2.3.1.9
   CoA + 3-oxohexanoyl-CoA <-> acetyl-CoA(4-) + butanoyl-CoA  (intracellular)
   Genes: THITE_2115011 or THITE_2156279

9. Acetyl-CoA:acetyl-CoA C-acetyltransferase, EC 2.3.1.16, 2.3.1.9
   CoA + acetoacetyl-CoA(4-) <-> 2 acetyl-CoA(4-)  (intracellular)
   Genes: THITE_2115011 or THITE_2156279

10. Glutaryl-CoA:(acceptor) 2,3-oxidoreductase (decarboxylating), EC 1.3.8.6, 1.3.99.7
   H(+) + CO(2) + crotonoyl-CoA(4-) + FADH2 <-> 2 H(+) + glutaryl-CoA(5-) + FAD  (intracellular)
   Genes: THITE_2067133

11. Palmitate:CoA ligase (AMP-forming), EC 6.2.1.12, 6.2.1.3
   diphosphate(3-) + AMP + palmitoyl-CoA <-> palmitate + CoA + ATP  (intracellular)
   Genes: THITE_2109696 or THITE_2115832 or THITE_2124471 or THITE_2077826

12. Palmitoyl-CoA:oxygen 2-oxidoreductase, EC 1.3.3.6, 1.3.8.7, 1.3.8.8, 1.3.8.9, 1.3.99.-, 1.3.99.13, 1.3.99.3
   H(+) + palmitoyl-CoA + FAD <-> H(+) + FADH2 + (E)-hexadec-2-enoyl-CoA  (intracellular)
   Genes: THITE_2111907

13. (S)-3-Hydroxyhexadecanoyl-CoA hydro-lyase, EC 4.2.1.17, 4.2.1.74
   H2O + (E)-hexadec-2-enoyl-CoA <-> (S)-3-hydroxypalmitoyl-CoA  (intracellular)
   Genes: THITE_2119946

14. Tetradecanoyl-CoA:(acceptor) 2,3-oxidoreductase, EC 1.3.3.6, 1.3.8.7, 1.3.8.8, 1.3.8.9, 1.3.99.-, 1.3.99.13, 1.3.99.3
   H(+) + myristoyl-CoA(4-) + FAD <-> H(+) + FADH2 + trans-tetradec-2-enoyl-CoA  (intracellular)
   Genes: THITE_2111907

15. (S)-3-Hydroxytetradecanoyl-CoA hydro-lyase, EC 4.2.1.17, 4.2.1.74
   H2O + trans-tetradec-2-enoyl-CoA <-> (S)-3-hydroxytetradecanoyl-CoA  (intracellular)
   Genes: THITE_2119946

16. Lauroyl-CoA:(acceptor) 2,3-oxidoreductase, EC 1.3.3.6, 1.3.8.7, 1.3.8.8, 1.3.99.-, 1.3.99.13, 1.3.99.3
   H(+) + lauroyl-CoA(4-) + FAD <-> H(+) + FADH2 + trans-dodec-2-enoyl-CoA(4-)  (intracellular)
   Genes: THITE_2111907

17. (S)-3-Hydroxydodecanoyl-CoA hydro-lyase, EC 4.2.1.17, 4.2.1.74
   H2O + trans-dodec-2-enoyl-CoA(4-) <-> (S)-3-hydroxylauroyl-CoA  (intracellular)
   Genes: THITE_2119946

18. Decanoyl-CoA:(acceptor) 2,3-oxidoreductase, EC 1.3.3.6, 1.3.8.7, 1.3.8.8, 1.3.99.-, 1.3.99.13, 1.3.99.3
   H(+) + FADH2 + trans-dec-2-enoyl-CoA <-> H(+) + decanoyl-CoA + FAD  (intracellular)
   Genes: THITE_2111907

19. Octanoyl-CoA:oxygen 2-oxidoreductase, EC 1.3.3.6, 1.3.8.7, 1.3.8.8, 1.3.99.-, 1.3.99.13, 1.3.99.3
   H(+) + octanoyl-CoA(4-) + FAD <-> H(+) + FADH2 + trans-oct-2-enoyl-CoA  (intracellular)
   Genes: THITE_2111907

20. (S)-Hydroxyoctanoyl-CoA hydro-lyase, EC 4.2.1.17, 4.2.1.74
   H2O + trans-oct-2-enoyl-CoA <-> (S)-3-hydroxyoctanoyl-CoA  (intracellular)
   Genes: THITE_2119946

21. Hexanoyl-CoA:(acceptor) 2,3-oxidoreductase, EC 1.3.3.6, 1.3.8.1, 1.3.8.7, 1.3.8.8, 1.3.99.-, 1.3.99.13, 1.3.99.2, 1.3.99.3
   H(+) + FADH2 + trans-hex-2-enoyl-CoA <-> H(+) + hexanoyl-CoA + FAD  (intracellular)
   Genes: THITE_2111907

Subsystem: Fatty acid degradation